A KEGG organism pathway
Organism: Paeniglutamicibacter sp. Y32M11 (Prokaryotes > Bacteria > Actinomycetota > Paeniglutamicibacter)
Projected from a reference pathway through KEGG orthologs, so not all of it need apply to this organism.

[Genes]
KUF55_09605: acyl-CoA dehydrogenase family protein [K00232; EC 1.3.3.6]
KUF55_06170: long-chain fatty acid--CoA ligase [K01897; EC 6.2.1.3]
KUF55_09015: long-chain fatty acid--CoA ligase [K01897; EC 6.2.1.3]
KUF55_15435: long-chain fatty acid--CoA ligase [K01897; EC 6.2.1.3]
KUF55_18350: AMP-binding protein [K01897; EC 6.2.1.3]
nudC (KUF55_11565): NAD(+) diphosphatase [K03426; EC 3.6.1.22]
KUF55_10195: FAD-binding oxidoreductase [K00803; EC 2.5.1.26]
KUF55_16015: alanine--glyoxylate aminotransferase family protein [K00830; EC 2.6.1.44, 2.6.1.45, 2.6.1.51]
KUF55_03440: NADP-dependent isocitrate dehydrogenase [K00031; EC 1.1.1.42]
KUF55_05105: NADP-dependent isocitrate dehydrogenase [K00031; EC 1.1.1.42]
KUF55_18370: hydroxymethylglutaryl-CoA lyase [K01640; EC 4.1.3.4]
KUF55_08920: catalase [K03781; EC 1.11.1.6]
KUF55_12705: catalase [K03781; EC 1.11.1.6]
KUF55_07520: superoxide dismutase [K04564; EC 1.15.1.1]
KUF55_07670: superoxide dismutase [K04564; EC 1.15.1.1]

This pathway is Peroxisome - Paeniglutamicibacter sp. Y32M11.
KEGG pathway paey04146
Class: Cellular Processes > Transport and catabolism
